EMBL GEMs Mycoplasma elephantis ATCC 51980, a genome-scale metabolic model of Mycoplasma elephantis ATCC 51980: subsystems with one or two reactions
The model file names no subsystems; reactions are grouped by the subsystem or pathway that their identifiers have in BiGG, VMH, KEGG or MetaCyc, so a group may be only a fragment of its pathway.

Membrane Lipid Metabolism
- 2 Acetyl-CoA <=> Acetoacetyl-CoA + Coenzyme A in the cytosol. Acetyl-CoA C-acetyltransferase (EC 2.3.1.9), no gene assigned.

Nucleotides
- DAMP + DATP <=> 2 DADP in the cytosol. Adenylate kinase (d form), encoded by WP_036436965.1.
- CTP + DCMP <=> CDP + DCDP in the cytosol. Adenylate kinase, no gene assigned.

Alanine and Aspartate Metabolism
- L-Alanine <=> D-Alanine in the cytosol. Alanine racemase (EC 5.1.1.1), no gene assigned.
- L-Aspartate + ATP + Ammonium => AMP + L-Asparagine + H+ + Diphosphate in the cytosol. Asparagine synthetase (EC 6.3.1.1), encoded by WP_027333983.1.

Ubiquinone Biosynthesis
- 2-Demethylmenaquinone 8 + S-Adenosyl-L-methionine + H+ => S-Adenosyl-L-homocysteine + Menaquinol 8 in the cytosol. S-adenosylmethione:2-demthylmenaquinone methyltransferase (menaquinone 8), no gene assigned.

Cysteine Metabolism
- Cys-Gly + H2O => L-Cysteine + Glycine in the cytosol. Alanyl aminopeptidase (cys-gly) (EC 3.4.13.18), encoded by WP_027334123.1.
- ATP + GTP + H2O + Sulfate => Adenosine 5'-phosphosulfate + GDP + Phosphate + Diphosphate in the cytosol. Sulfate adenyltransferase (EC 2.7.7.4), encoded by WP_027333968.1.

Sulfur metabolism
- Adenosine 5'-phosphosulfate + Reduced thioredoxin => AMP + 2 H+ + Sulfite + Oxidized thioredoxin in the cytosol. Adenosine 5'-phosphosulfate reductase; (EC 1.8.4.10), no gene assigned.

Threonine and Lysine Metabolism
- L-Allo-threonine + Nicotinamide adenine dinucleotide phosphate <=> L-2-Amino-3-oxobutanoate + H+ + Nicotinamide adenine dinucleotide phosphate - reduced in the cytosol. L-allo-threonine dehydrogenase (EC 1.1.1.381), no gene assigned.

Aromatic Compound degradation
- ATP + Coenzyme A + 4 H+ + Benzoate => AMP + Diphosphate + Benzoyl-CoA in the cytosol. Benzoate CoA ligase (EC 6.2.1.25), no gene assigned.
- Coenzyme A + 4 H+ + O-Succinylbenzoyl-CoA <=> Succinyl-CoA + Benzoyl-CoA in the cytosol. Benzoylsuccinyl-CoA thiolase, no gene assigned.

Glycerolipid Synthesis
- H2O + CDP-Diacylglycerol Hp specific => CMP + 2 H+ + Phosphatidic acid Hp specific in the cytosol. CDAPPA HP (EC 3.6.1.26), no gene assigned.
- CTP + H+ + Phosphatidic acid Hp specific <=> Diphosphate + CDP-Diacylglycerol Hp specific in the cytosol. DASYN HP (EC 2.7.7.41), encoded by WP_051599910.1.

Glycine, serine and threonine metabolism
- Hydrogen sulfide + L-Serine => L-Cysteine + H2O in the cytosol. L-cysteine (EC 4.2.1.22), no gene assigned.

Methionine Metabolism
- ATP + H2O + L-Methionine => S-Adenosyl-L-methionine + Phosphate + Diphosphate in the cytosol. Methionine adenosyltransferase (EC 2.5.1.6), encoded by WP_027333992.1.
- S-Adenosyl-L-methionine + Cytosine <=> S-Adenosyl-L-homocysteine + H+ + 5-Methylcytosine in the cytosol. Cytosine 5 methyltransferase (EC 2.1.1.37), no gene assigned.

Purine metabolism
- ATP + Deoxyadenosine => ADP + DAMP + H+ in the cytosol. Deoxyadenosine kinase (EC 2.7.1.76), encoded by WP_027334265.1.

Tetrahydrobiopterin
- H+ + Nicotinamide adenine dinucleotide - reduced + 6,7-Dihydrobiopterin => Nicotinamide adenine dinucleotide + Tetrahydrobiopterin in the cytosol. 6,7-dihydropteridine reductase (EC 1.5.1.34), no gene assigned.

Fructose and mannose metabolism
- D-Fructose 1-phosphate <=> Dihydroxyacetone phosphate + D-Glyceraldehyde in the cytosol. D Fructose 1 phosphate D glyceraldehyde 3 phosphate lyase (EC 4.1.2.13), encoded by WP_027333979.1.

Nitrogen metabolism
- L-Glutamate + H2O + Nicotinamide adenine dinucleotide <=> 2-Oxoglutarate + 2 H+ + Nicotinamide adenine dinucleotide - reduced + Ammonia in the cytosol. Glutamate dehydrogenase (NAD) (EC 1.4.1.3), no gene assigned.

Glycine and Serine Metabolism
- L-Serine + 5,6,7,8-Tetrahydrofolate <=> Glycine + H2O + 5,10-Methylenetetrahydrofolate in the cytosol. Glycine hydroxymethyltransferase, reversible (EC 2.1.2.1), encoded by WP_027334411.1.
- Acetyl-CoA + Glycine <=> L-2-Amino-3-oxobutanoate + Coenzyme A in the cytosol. Glycine C-acetyltransferase (EC 2.3.1.37), no gene assigned.

Glycogen Metabolism
- 1124 H2O + Glycogen (n=1500 repeat units) (glc alpha 1,4/6 glc) => 750 D-Glucose + 375 Maltose in the extracellular space. Glycogen hydrolysis by samylases, encoded by WP_051599953.1.

Starch and sucrose metabolism
- H2O + Maltose => 2 D-Glucose in the cytosol. Alpha glucosidase (EC 3.2.1.20), encoded by WP_027334188.1.
- Maltose + Phosphate => D-Glucose + Beta D Glucose 1 phosphate in the cytosol. Maltose phosphorylase (EC 2.4.1.8), encoded by WP_027334189.1.

Carbohydrates and related molecules
- 2 H2O + Dextrin => 2 D-Glucose in the cytosol. Maltodextrin glucosidase  dextrin, encoded by WP_027334188.1.
- Beta D glucose 6 phosphate <=> Beta D Glucose 1 phosphate in the cytosol. B phosphoglucomutase (EC 5.4.2.6), encoded by WP_027334190.1.

Energy Metabolism
- Flavin adenine dinucleotide reduced + 2 Nicotinamide adenine dinucleotide + Ferredoxin (reduced form 4:2) <=> Flavin adenine dinucleotide oxidized + 2 Nicotinamide adenine dinucleotide - reduced + Ferredoxin (oxidized form 4:2) in the cytosol. NAD:FAD oxidoreductase, no gene assigned.

Nucleotides and nucleic acids
- DTTP + Nicotinamide adenine dinucleotide => DTDP + H+ + Nicotinamide adenine dinucleotide phosphate in the cytosol. NAD kinase  dTTP (EC 2.7.1.23), no gene assigned.

Nicotinate and nicotinamide metabolism
- H+ + Nicotinate + 5-Phospho-alpha-D-ribose 1-diphosphate => Nicotinate D-ribonucleotide + Diphosphate in the cytosol. NAPRTase (EC 2.4.2.11), no gene assigned.

Other
- H+ + Ammonia <=> Ammonium in the cytosol. Ammomnium proton dissociation, spontaneous (no gene).

Inorganic Ion Transport and Metabolism
- Ammonium [periplasm] <=> Ammonium [cytosol]. Ammonia reversible transport (periplasm), spontaneous (no gene).

Biomass and maintenance functions
- ATP + H2O => ADP + H+ + Phosphate in the cytosol. Nucleoside-triphosphatase (ATP) (EC 3.6.4.9), encoded by WP_027334251.1 or WP_084259785.1 or WP_084259792.1.
- ATP + H2O => ADP + H+ + Phosphate in the cytosol. ATP maintenance requirement (EC 3.6.1.15, 3.6.1.3, 3.6.1.5), spontaneous (no gene).

Citric Acid Cycle
- 2-Oxoglutarate + Coenzyme A + Ferredoxin (oxidized form 4:2) => CO2 + H+ + Succinyl-CoA + Ferredoxin (reduced form 4:2) in the cytosol. Ferredoxin oxidoreductase, no gene assigned.

Amino Acid Metabolism
- N2-Acetyl-L-ornithine + L-Glutamate <=> N-Acetyl-L-glutamate + Ornithine in the cytosol. Ornithine transacetylase (EC 2.3.1.35), encoded by WP_036436762.1.

Amino acids and related molecules
- N2-Acetyl-L-ornithine + L-Glutamate <=> N-Acetyl-L-glutamate + L Ornithine in the cytosol. Ornithine transacetylase (EC 2.3.1.35), no gene assigned.

Gluconeogenesis
- H+ + Pyruvate + Lipoamide => CO2 + S-Acetyldihydrolipoamide in the cytosol. Pyruvate dehydrogenase (lipoamide) (EC 1.2.4.1), encoded by WP_036436941.1.
- Coenzyme A + S-Acetyldihydrolipoamide <=> Acetyl-CoA + Dihydrolipoamide in the cytosol. Pyruvate dehydrogenase (dihydrolipoamide) reversible (EC 2.3.1.12), no gene assigned.

TCA cycle
- Nicotinamide adenine dinucleotide + Dihydrolipoamide => H+ + Nicotinamide adenine dinucleotide - reduced + Lipoamide in the cytosol. Pyruvate dehydrogenase (dihydrolipoamide dehydrogenase) reversible (EC 1.8.1.4), encoded by WP_036436941.1.

Homogentisate Pathway
- O2 + L-Phenylalanine + Tetrahydrobiopterin => H2O + L-Tyrosine + 6,7-Dihydrobiopterin in the cytosol. L-Phenylalanine,tetrahydrobiopterin:oxygen oxidoreductase (4-hydroxylating) Phenylalanine, tyrosine and tryptophan biosynthesis EC:1.14.16.1, no gene assigned.

Anaplerotic Reactions
- H2O + Diphosphate => H+ + 2 Phosphate in the cytosol. Inorganic diphosphatase (EC 3.6.1.1), encoded by WP_027334351.1.
- H2O + Inorganic triphosphate => H+ + Phosphate + Diphosphate in the cytosol. Inorganic triphosphatase (EC 3.6.1.25), no gene assigned.

Histidine metabolism
- ATP + Alpha-D-Ribose 5-phosphate <=> AMP + H+ + 5-Phospho-alpha-D-ribose 1-diphosphate in the cytosol. Phosphoribosylpyrophosphate synthetase (EC 2.7.6.1), encoded by WP_027334248.1.

Vitamin B6 metabolism
- O2 + Pyridoxine => Hydrogen peroxide + Pyridoxal in the cytosol. Pyridoxine oxidase (EC 1.4.3.5), no gene assigned.

ATP-driven transport
- ATP [cytosol] + H2O [cytosol] + Raffinose [extracellular space] => ADP [cytosol] + H+ [cytosol] + Phosphate [cytosol] + Raffinose [cytosol]. Raffinose transport via ABC system (import), no gene assigned.

Galactose metabolism
- H2O + Raffinose => D-Galactose + Sucrose in the cytosol. Raffinose galactohydrolase (EC 3.2.1.22), no gene assigned.

Glycine, serine, alanine, and threonine metabolism
- L-Allo-threonine => Acetaldehyde + Glycine in the cytosol. L-allo-Threonine Aldolase (EC 4.1.2.5), encoded by WP_027334411.1.
- L-Threonine => Acetaldehyde + Glycine in the cytosol. Threonine aldolase (EC 4.1.2.5), encoded by WP_027334411.1.

Oxidative Phosphorylation
- H+ + Nicotinamide adenine dinucleotide phosphate - reduced + Oxidized thioredoxin => Nicotinamide adenine dinucleotide phosphate + Reduced thioredoxin in the cytosol. Thioredoxin reductase (NADPH) (EC 1.8.1.9), encoded by WP_027334056.1 or WP_027334254.1.

Transport, Outer Membrane
- Uridine [extracellular space] <=> Uridine [periplasm]. Uridine transport via diffusion (extracellular to periplasm), no gene assigned.